Phosphonate and phosphinate metabolism - Crocodylus porosus (Australian saltwater crocodile)
KEGG pathway cpoo00440
Organism: Crocodylus porosus (Australian saltwater crocodile) (Eukaryotes > Animals > Reptiles > Crocodylia)
Projected from a reference pathway through KEGG orthologs, so not all of it need apply to this organism.
Class: Metabolism > Metabolism of other amino acids

[Reactions]
CMP-2-aminoethylphosphonate => Diacylglyceryl-2-aminoethylphosphonate. CMP-2-aminoethylphosphonate + 1,2-Diacyl-sn-glycerol <=> CMP + Diacylglyceryl-2-aminoethylphosphonate (R04920, EC 2.7.8.1). Catalysed by ethanolaminephosphotransferase: SELENOI (109311568), 109318472; choline/ethanolamine phosphotransferase: CEPT1 (109317594).
N-Trimethyl-2-aminoethylphosphonate => CMP-N-trimethyl-2-aminoethylphosphonate. CTP + N-Trimethyl-2-aminoethylphosphonate <=> Diphosphate + CMP-N-trimethyl-2-aminoethylphosphonate (R02590, EC 2.7.7.15). Catalysed by choline-phosphate cytidylyltransferase: PCYT1A (109308537), PCYT1B (109305959).
CMP-N-trimethyl-2-aminoethylphosphonate => Diacylglyceryl-N-trimethyl-2-aminoethylphosphonate. CMP-N-trimethyl-2-aminoethylphosphonate + 1,2-Diacyl-sn-glycerol <=> CMP + Diacylglyceryl-N-trimethyl-2-aminoethylphosphonate (R04922, EC 2.7.8.2). Catalysed by diacylglycerol cholinephosphotransferase: CHPT1 (109315933); choline/ethanolamine phosphotransferase: CEPT1.
